# RNA processing > RNA modification > dihydrouridylation > tRNA dihydrouridine synthase

Organism: Tarenaya hassleriana
Source: MapMan bin assignment (PLAZA 5.0)

Genes assigned to this bin (5):
THA.LOC104809852, THA.LOC104817580, THA.LOC104819242, THA.LOC104821245, THA.LOC104824786

Identifier: 16.5.4.1
Parent bin: RNA processing > RNA modification > dihydrouridylation
